Organism: Adhaeribacter swui. Proteins placed by automatic annotation (unreviewed entries).

Member: tRNA (guanine(46)-N(7))-methyltransferase (EC 2.1.1.33). Genes: trmB (HUW51_20955, A0A7G7GD31)
  guanosine(46) in tRNA + S-adenosyl-L-methionine = N(7)-methylguanosine(46) in tRNA + S-adenosyl-L-homocysteine [RHEA:42708]

Pathway: N(7)-methylguanine-tRNA biosynthesis (trna modification) in Adhaeribacter swui.
